# RNA degradation - Christiangramia sp. OXR-203
KEGG pathway chrn03018
Organism: Christiangramia sp. OXR-203 (Prokaryotes > Bacteria > Bacteroidota > Christiangramia)
Projected from a reference pathway through KEGG orthologs, so not all of it need apply to this organism.
Only part of this genome's gene assignments is listed here.
Class: Genetic Information Processing > Folding, sorting and degradation

## Genes
rho (T8I65_12560): transcription termination factor Rho [K03628]
groL (T8I65_14825): chaperonin GroEL [K04077; EC 5.6.1.7]
